# Multi-process regulation > phosphatidylinositol and inositol phosphate system

Organism: Ananas comosus
Source: MapMan bin assignment (PLAZA 5.0)

Multi-process regulation > phosphatidylinositol and inositol phosphate system > biosynthesis (31):
- Aco029318
- Aco012778
- Aco017780
- LOC109728898 (phosphatidylinositol 4-kinase gamma 5-like)
- LOC109719984 (phosphatidylinositol 4-phosphate 5-kinase 6-like)
- LOC109707014 (inositol-tetrakisphosphate 1-kinase 5-like)
- LOC109716112 (phosphatidylinositol 4-kinase gamma 4-like)
- Aco006853
- LOC109719175 (phosphatidylinositol 4-phosphate 5-kinase 6-like)
- Aco028088
- Aco010861
- LOC109721343 (inositol-3-phosphate synthase)
- Aco004768
- Aco018424
- LOC109709297 (phosphatidylinositol 4-kinase gamma 4-like)
- Aco028550
- LOC109716706 (inositol-pentakisphosphate 2-kinase IPK1)
- Aco024368
- LOC109728772 (putative 1-phosphatidylinositol-3-phosphate 5-kinase FAB1C)
- Aco004390
- Aco000274
- LOC109715880 (inositol-tetrakisphosphate 1-kinase 1-like)
- Aco019825
- Aco015881
- LOC109711024 (putative 1-phosphatidylinositol-3-phosphate 5-kinase FAB1D)
- LOC109722676 (phosphatidylinositol 4-kinase beta 1-like)
- Aco011249
- Aco019900
- LOC109711854 (1-phosphatidylinositol-3-phosphate 5-kinase FAB1B)
- LOC109718369 (1-phosphatidylinositol-3-phosphate 5-kinase FAB1B-like)
- Aco002454

Multi-process regulation > phosphatidylinositol and inositol phosphate system > degradation (33):
- Aco001565
- Aco003991
- Aco004259
- Aco004813
- Aco005695
- Aco005843
- Aco006612
- Aco007042
- Aco007168
- Aco007453
- Aco008581
- Aco009697
- Aco009829
- Aco010770
- Aco010970
- Aco011047
- Aco011288
- Aco011951
- Aco013210
- Aco013326
- Aco019579
- Aco024739
- Aco026657
- Aco029236
- Aco029503
- LOC109704018 (type I inositol polyphosphate 5-phosphatase 5-like)
- LOC109710202 (type I inositol polyphosphate 5-phosphatase 13-like)
- LOC109713505 (type I inositol polyphosphate 5-phosphatase 4-like)
- LOC109719793 (type I inositol polyphosphate 5-phosphatase 10-like)
- LOC109721118 (type IV inositol polyphosphate 5-phosphatase 9)
- LOC109722959 (SAL1 phosphatase)
- LOC109724119 (phosphoinositide phospholipase C 2-like)
- LOC109725415 (type IV inositol polyphosphate 5-phosphatase 9-like)

Identifier: 27.5
Parent bin: Multi-process regulation
Child terms with annotated genes: Multi-process regulation > phosphatidylinositol and inositol phosphate system > biosynthesis (31); Multi-process regulation > phosphatidylinositol and inositol phosphate system > degradation (33)
